Glyoxylate cycle in Pseudoduganella dura

Class: Carbohydrate metabolism. Proteins placed by automatic annotation (unreviewed entries).

Sub-pathway: (S)-malate from isocitrate
Step 2 of 2: malate synthase (EC 2.3.3.9). Genes: GJV26_28605 (A0A6I3XII9)
  glyoxylate + acetyl-CoA + H2O = (S)-malate + CoA + H(+) [RHEA:18181]
